# Ether lipid metabolism - Xanthomonas hawaiiensis
KEGG pathway xha00565
Organism: Xanthomonas hawaiiensis (Prokaryotes > Bacteria > other Gammaproteobacteria > Xanthomonas)
Projected from a reference pathway through KEGG orthologs, so not all of it need apply to this organism.
Only part of this genome's gene assignments is listed here.
Class: Metabolism > Lipid metabolism

[Reactions]
* O-1-Alk-1-enyl-2-acyl-sn-glycero-3-phosphoethanolamine => 1-(1-Alkenyl)-sn-glycero-3-phosphoethanolamine. O-1-Alk-1-enyl-2-acyl-sn-glycero-3-phosphoethanolamine + H2O <=> 1-(1-Alkenyl)-sn-glycero-3-phosphoethanolamine + Carboxylate (R07379, EC 3.1.1.4). Catalysed by phospholipase A1/A2: PG878_08900.
* 1-Radyl-2-acyl-sn-glycero-3-phosphocholine => 1-Organyl-2-lyso-sn-glycero-3-phosphocholine. 1-Radyl-2-acyl-sn-glycero-3-phosphocholine + H2O <=> 1-Organyl-2-lyso-sn-glycero-3-phosphocholine + Carboxylate (R07387, EC 3.1.1.4). Catalysed by phospholipase A1/A2: PG878_08900.
